Valine, leucine and isoleucine biosynthesis in Aeromonas bestiarum
Subsystem of Aeromonas_bestiarum_S14_bc14_testmultiplegenomes (TheMEMOLab/SalmonMicrobialGenomeAtlas_SMGA), a genome-scale metabolic model of Aeromonas bestiarum. It holds 11 reactions and 13 genes.
The model file names no subsystems; reactions are grouped by the subsystem or pathway that their identifiers have in BiGG, VMH, KEGG or MetaCyc, so a group may be only a fragment of its pathway.

- CO2 + NADH + 2-Oxobutanoate <-> NAD+ + D-erythro-3-Methylmalate in the cytosol. 2R 3S 3 methylmalate NAD plus oxidoreductase (EC 1.1.1.85), encoded by Aeromonas_bestiarum_S14_bc14__testmultiplegenomes.RAST.CDS.1415.
- Pyruvate + L-Valine <-> L-Alanine + 3-Methyl-2-oxobutanoate in the cytosol. L Valine pyruvate aminotransferase (EC 2.6.1.66), encoded by Aeromonas_bestiarum_S14_bc14__testmultiplegenomes.RAST.CDS.592.
- H2O + Acetyl-CoA + 3-Methyl-2-oxobutanoate -> H+ + CoA + 3-Carboxy-3-hydroxy-4-methylpentanoate in the cytosol. acetyl CoA 3 methyl 2 oxobutanoate C acetyltransferase thioester hydrolysing carboxymethyl forming (EC 2.3.3.13, 4.1.3.12), encoded by Aeromonas_bestiarum_S14_bc14__testmultiplegenomes.RAST.CDS.1416 or Aeromonas_bestiarum_S14_bc14__testmultiplegenomes.RAST.CDS.3390.
- 3-Carboxy-3-hydroxy-4-methylpentanoate <-> H2O + 2-Isopropylmaleate in the cytosol. 2 Isopropylmalate hydro lyase (EC 4.2.1.33), encoded by Aeromonas_bestiarum_S14_bc14__testmultiplegenomes.RAST.CDS.1413 or (Aeromonas_bestiarum_S14_bc14__testmultiplegenomes.RAST.CDS.1414 and Aeromonas_bestiarum_S14_bc14__testmultiplegenomes.RAST.CDS.1413) or Aeromonas_bestiarum_S14_bc14__testmultiplegenomes.RAST.CDS.1414.
- 3-Carboxy-2-hydroxy-4-methylpentanoate <-> H2O + 2-Isopropylmaleate in the cytosol. 3 Isopropylmalate hydro lyase (EC 4.2.1.33), encoded by Aeromonas_bestiarum_S14_bc14__testmultiplegenomes.RAST.CDS.1413 or (Aeromonas_bestiarum_S14_bc14__testmultiplegenomes.RAST.CDS.1413 and Aeromonas_bestiarum_S14_bc14__testmultiplegenomes.RAST.CDS.1414) or Aeromonas_bestiarum_S14_bc14__testmultiplegenomes.RAST.CDS.1414.
- NAD+ + 3-Carboxy-2-hydroxy-4-methylpentanoate <-> H+ + NADH + 3-Carboxy-4-methyl-2-oxopentanoate in the cytosol. 3 Isopropylmalate NAD plus oxidoreductase (EC 1.1.1.85), encoded by Aeromonas_bestiarum_S14_bc14__testmultiplegenomes.RAST.CDS.1415.
- H+ + 3-Carboxy-4-methyl-2-oxopentanoate -> CO2 + 4-Methyl-2-oxopentanoate in the cytosol. R01652, encoded by unknown gene.
- NADP+ + (R)-2,3-Dihydroxy-3-methylbutanoate <-> H+ + NADPH + 2-Oxo-3-hydroxyisovalerate in the cytosol. 2 3 Dihydroxy 3 methylbutanoate NADP plus oxidoreductase isomerizing (EC 1.1.1.86), encoded by Aeromonas_bestiarum_S14_bc14__testmultiplegenomes.RAST.CDS.651.
- NADP+ + (R)-2,3-Dihydroxy-3-methylpentanoate <-> H+ + NADPH + (R)-3-Hydroxy-3-methyl-2-oxopentanoate in the cytosol. 2 3 Dihydroxy 3 methylpentanoate NADP plus oxidoreductase isomerizing (EC 1.1.1.86), encoded by Aeromonas_bestiarum_S14_bc14__testmultiplegenomes.RAST.CDS.651.
- (R)-2,3-Dihydroxy-3-methylpentanoate -> H2O + (S)-3-Methyl-2-oxopentanoate in the cytosol. 2 3 Dihydroxy 3 methylpentanoate hydro lyase (EC 4.2.1.9), encoded by Aeromonas_bestiarum_S14_bc14__testmultiplegenomes.RAST.CDS.422.
- H+ + Pyruvate + 2-Oxobutanoate -> CO2 + (S)-2-Aceto-2-hydroxybutanoate in the cytosol. pyruvate 2 oxobutanoate acetaldehydetransferase decarboxylating (EC 2.2.1.6), encoded by Aeromonas_bestiarum_S14_bc14__testmultiplegenomes.RAST.CDS.1704 or (Aeromonas_bestiarum_S14_bc14__testmultiplegenomes.RAST.CDS.425 or Aeromonas_bestiarum_S14_bc14__testmultiplegenomes.RAST.CDS.1422) or (Aeromonas_bestiarum_S14_bc14__testmultiplegenomes.RAST.CDS.424 or Aeromonas_bestiarum_S14_bc14__testmultiplegenomes.RAST.CDS.1424).